AGORA2 Enterococcus faecalis ERR1204022: genome-scale metabolic model of Enterococcus faecalis ERR1204022 (version 2.01)
AGORA2 reconstructs the metabolism of human-associated microbes: drafts from KBase/ModelSEED refined with the DEMETER pipeline (Heinken et al. 2023, PMID 36658342).

The model has 1161 reactions, 1005 metabolites and 710 genes. Metabolites by compartment: cytosol 855, extracellular space 150.

Subsystems (reactions, genes):
- Exchange/demand reaction: 165, 120
- Transport, extracellular: 158, 166
- Glycerophospholipid metabolism: 151, 24
- Fatty acid synthesis: 109, 6
- Nucleotide interconversion: 62, 30
- Cell wall biosynthesis: 48, 27
- Glycolysis/gluconeogenesis: 30, 38
- Ubiquinone and other terpenoid-quinone biosynthesis: 24, 6
- Pentose phosphate pathway: 24, 19
- Pyrimidine synthesis: 23, 17
- Folate metabolism: 21, 10
- Peptide metabolism: 18, 2
- Pyruvate metabolism: 17, 23
- Valine, leucine, and isoleucine metabolism: 15, 7
- Pyrimidine catabolism: 15, 10
- Arginine and proline metabolism: 14, 19
- Purine catabolism: 12, 12
- Methionine and cysteine metabolism: 12, 14
- Terpenoid backbone biosynthesis: 12, 6
- Aminosugar metabolism: 11, 15
- Purine synthesis: 11, 13
- Reactions with no subsystem: 11, 11
- Fructose and mannose metabolism: 11, 10
- NAD metabolism: 11, 9
- Galactose metabolism: 10, 17
- Vitamin B12 metabolism: 10, 0
- Glycine, serine, alanine, and threonine metabolism: 10, 8
- Starch and sucrose metabolism: 10, 10
- Lysine metabolism: 8, 4
- CoA synthesis: 8, 9
- Phenylalanine metabolism: 8, 8
- Citric acid cycle: 7, 5
- Heme synthesis: 7, 2
- Thiamine metabolism: 7, 7
- Pentose and glucuronate interconversions: 6, 7
- Urea cycle: 5, 4
- Alanine and aspartate metabolism: 5, 6
- Squalene and cholesterol synthesis: 5, 5
- Vitamin B2 metabolism: 5, 5
- Glutamate metabolism: 5, 5
- Propanoate metabolism: 4, 4
- Nucleotide salvage pathway: 4, 4
- Glutathione metabolism: 4, 4
- Cholesterol metabolism: 4, 5
- Tyrosine metabolism: 4, 4
- Vitamin B6 metabolism: 3, 3
- Fatty acid oxidation: 3, 5
- Butanoate metabolism: 3, 2
- Plant polysaccharide degradation: 3, 0
- Inositol phosphate metabolism: 3, 1
- Glyoxylate and dicarboxylate metabolism: 3, 2
- ROS detoxification: 3, 4
- Nucleotide sugar metabolism: 2, 3
- tRNA Charging: 2, 1
- Unassigned: 2, 5
- Benzoate degradation: 1, 1
- Aminobenzoate degradation: 1, 1
- Ascorbate and aldarate metabolism: 1, 1
- Biotin metabolism: 1, 3
- Tetrahydrobiopterin metabolism: 1, 1
- Miscellaneous: 1, 0
- Biosynthesis of siderophore group nonribosomal peptides: 1, 2
- Oxidative phosphorylation: 1, 1
- Lipoate metabolism: 1, 2
- Selenoamino acid metabolism: 1, 1
- Lipopolysaccharide biosynthesis: 1, 1
- Others: 1, 1
- Sulfur metabolism: 1, 2